RNA biosynthesis > transcriptional regulation > bZIP  transcription factor superfamily > TGA transcription factor activity > transcriptional co-activator (BOP)
Aegilops tauschii, MapMan bin assignment (PLAZA 5.0)

Identifier: 15.5.4.4.2
Parent bin: RNA biosynthesis > transcriptional regulation > bZIP  transcription factor superfamily > TGA transcription factor activity

Genes assigned to this bin (2):
- AET5Gv20354800
- AET3Gv21117800
